CTHRC1
Organism: Callithrix jacchus

Receptors in cell-cell communication lists:
- ENSCJAG00000017532: listed by ConnectomeDB2025; inferred from the human pair; PMID 18606138
- FZD3: listed by ConnectomeDB2025; inferred from the human pair; PMID 18606138
- FZD5: listed by ConnectomeDB2025; inferred from the human pair; PMID 18606138
- FZD6: listed by ConnectomeDB2025; inferred from the human pair; PMID 18606138